A KEGG organism pathway
Organism: Malassezia sympodialis (Eukaryotes > Fungi > Basidiomycetes > Malasseziomycetes)
Genes are placed on KEGG's reference pathway by orthology. The organism may not use every step.

Interactions and regulation (reference wiring, genes placed by orthology):
* Key: -> activation, -| inhibition, => induced expression, =| repressed expression, --- binding, -+- dissociation, ..> indirect effect, -/- lost interaction, ... state change.
* MSY001_2852 [YKT6] -> MSY001_0879 [VTI1]
* MSY001_2705 [BET1] -> the complex of MSY001_2427 [SEC22] + MSY001_0575 [GOSR2]
* MSY001_2427 [SEC22] -> MSY001_2272 [SEC20]

Genes:
* MSY001_2939: uncharacterized protein [K08486]
* MSY001_2035: uncharacterized protein [K08489]
* MSY001_0879: uncharacterized protein [K08493]
* MSY001_1849: uncharacterized protein [K08495]
* MSY001_0575: uncharacterized protein [K08496]
* MSY001_2272: uncharacterized protein [K08497]
* MSY001_2705: uncharacterized protein [K08504]
* MSY001_2769: uncharacterized protein [K08515]
* MSY001_2852: uncharacterized protein [K08516]
* MSY001_2427: uncharacterized protein [K08517]

This pathway is SNARE interactions in vesicular transport - Malassezia sympodialis.
KEGG pathway msym04130
Class: Genetic Information Processing > Folding, sorting and degradation
